Thiamine metabolism - Quatrionicoccus australiensis
KEGG pathway qau00730
Organism: Quatrionicoccus australiensis (Prokaryotes > Bacteria > Betaproteobacteria > Quatrionicoccus)
Genes are placed on KEGG's reference pathway by orthology. The organism may not use every step.
Class: Metabolism > Metabolism of cofactors and vitamins

Thiamine biosynthesis, prokaryotes, AIR (+ DXP/tyrosine) => TMP/TPP (module M00127, partly present):
Step 1: Sulfur-carrier protein => Adenylyl-[sulfur-carrier protein]. Reaction R07459. No gene is listed for this step.
Step 2: Adenylyl-[sulfur-carrier protein] => Thiocarboxy-[sulfur-carrier protein]. Reaction R07461. No gene is listed for this step.
Step 3: New starting compound: L-Tyrosine => Iminoglycine. Reaction R10246. No gene is listed for this step.
Step 4: 1-Deoxy-D-xylulose 5-phosphate + Iminoglycine + Thiocarboxy-[sulfur-carrier protein] => 2-[(2R,5Z)-2-Carboxy-4-methylthiazol-5(2H)-ylidene]ethyl phosphate. 1-Deoxy-D-xylulose 5-phosphate + Iminoglycine + Thiocarboxy-[sulfur-carrier protein] <=> 2-[(2R,5Z)-2-Carboxy-4-methylthiazol-5(2H)-ylidene]ethyl phosphate + Sulfur-carrier protein + 2 H2O (R10247, EC 2.8.1.10). Catalysed by thiazole synthase: KI612_18300.
Step 5: 2-[(2R,5Z)-2-Carboxy-4-methylthiazol-5(2H)-ylidene]ethyl phosphate => 2-(2-Carboxy-4-methylthiazol-5-yl)ethyl phosphate. Reaction R09977. No gene is listed for this step.
Step 6: New starting compound: Aminoimidazole ribotide => 4-Amino-2-methyl-5-(phosphooxymethyl)pyrimidine. Aminoimidazole ribotide + S-Adenosyl-L-methionine <=> 4-Amino-2-methyl-5-(phosphooxymethyl)pyrimidine + 5'-Deoxyadenosine + L-Methionine + Formate + CO (R03472, EC 4.1.99.17). Catalysed by phosphomethylpyrimidine synthase: thiC (KI612_18585).
Step 7: 4-Amino-2-methyl-5-(phosphooxymethyl)pyrimidine => 4-Amino-5-hydroxymethyl-2-methylpyrimidine diphosphate. ATP + 4-Amino-2-methyl-5-(phosphooxymethyl)pyrimidine <=> ADP + 4-Amino-5-hydroxymethyl-2-methylpyrimidine diphosphate (R04509, EC 2.7.4.7). Catalysed by hydroxymethylpyrimidine/phosphomethylpyrimidine kinase: thiD (KI612_18495).
Step 8: 4-Amino-5-hydroxymethyl-2-methylpyrimidine diphosphate + 2-(2-Carboxy-4-methylthiazol-5-yl)ethyl phosphate => Thiamin monophosphate. 4-Amino-5-hydroxymethyl-2-methylpyrimidine diphosphate + 2-(2-Carboxy-4-methylthiazol-5-yl)ethyl phosphate <=> Thiamin monophosphate + Diphosphate + CO2 (R10712, EC 2.5.1.3). Catalysed by thiamine-phosphate pyrophosphorylase: KI612_18500.
Step 9: Thiamin monophosphate => Thiamin diphosphate. ATP + Thiamin monophosphate <=> ADP + Thiamin diphosphate (R00617, EC 2.7.4.16). Catalysed by thiamine-monophosphate kinase: thiL (KI612_02795).

Thiamine salvage pathway, HMP/HET => TMP (module M00899, partly present):
Step 1: 5-(2-Hydroxyethyl)-4-methylthiazole => 4-Methyl-5-(2-phosphooxyethyl)thiazole. Reaction R04448. No gene is listed for this step.
Step 2: New starting compound: 4-Amino-5-hydroxymethyl-2-methylpyrimidine => 4-Amino-2-methyl-5-(phosphooxymethyl)pyrimidine. ATP + 4-Amino-5-hydroxymethyl-2-methylpyrimidine <=> ADP + 4-Amino-2-methyl-5-(phosphooxymethyl)pyrimidine (R03471, EC 2.7.1.49). Catalysed by hydroxymethylpyrimidine/phosphomethylpyrimidine kinase: thiD.
Step 3: 4-Amino-2-methyl-5-(phosphooxymethyl)pyrimidine => 4-Amino-5-hydroxymethyl-2-methylpyrimidine diphosphate. Reaction R04509 (thiD), as in step 7 of module M00127.
Step 4: 4-Amino-5-hydroxymethyl-2-methylpyrimidine diphosphate + 4-Methyl-5-(2-phosphooxyethyl)thiazole => Thiamin monophosphate. 4-Amino-5-hydroxymethyl-2-methylpyrimidine diphosphate + 4-Methyl-5-(2-phosphooxyethyl)thiazole <=> Diphosphate + Thiamin monophosphate (R03223, EC 2.5.1.3). Catalysed by thiamine-phosphate pyrophosphorylase: KI612_18500.

Further reactions:
* Thiamin monophosphate => Thiamine. Thiamin monophosphate + H2O <=> Thiamine + Orthophosphate (R02135, EC 3.1.3.1, 3.1.3.100). Catalysed by alkaline phosphatase: KI612_05445; ribosome biogenesis GTPase / thiamine phosphate phosphatase: rsgA (KI612_06535).
* Thiamin diphosphate => Thiamin monophosphate. Thiamin diphosphate + H2O <=> Thiamin monophosphate + Orthophosphate (R00615, EC 3.6.1.-). Catalysed by ribosome biogenesis GTPase / thiamine phosphate phosphatase: rsgA.
* Thiamin diphosphate => Thiamin triphosphate. Thiamin diphosphate + ADP <=> Thiamin triphosphate + AMP (R11319, EC 2.7.4.3). Catalysed by adenylate kinase: adk (KI612_05620).
* D-Glyceraldehyde 3-phosphate + Pyruvate => 1-Deoxy-D-xylulose 5-phosphate. Pyruvate + D-Glyceraldehyde 3-phosphate <=> 1-Deoxy-D-xylulose 5-phosphate + CO2 (R05636, EC 2.2.1.7). Catalysed by 1-deoxy-D-xylulose-5-phosphate synthase: dxs (KI612_06270).
* [Enzyme]-cysteine + L-Cysteine => [Enzyme]-S-sulfanylcysteine. [Enzyme]-cysteine + L-Cysteine <=> [Enzyme]-S-sulfanylcysteine + L-Alanine (R07460, EC 2.8.1.7). Catalysed by cysteine desulfurase: nifS (KI612_05330), KI612_08870, KI612_08875.

Compounds on the reference map, across all species:
NAD+; Pyridoxal phosphate; Pyruvate; Glycine; Thiamin diphosphate; L-Tyrosine; L-Cysteine; D-Glyceraldehyde 3-phosphate; Thiamine; Thiamin monophosphate; 4-Amino-5-hydroxymethyl-2-methylpyrimidine; Thiamine acetic acid; Thiamin triphosphate; Aminoimidazole ribotide; 5-(2-Hydroxyethyl)-4-methylthiazole; 4-Methyl-5-(2-phosphooxyethyl)thiazole; 4-Amino-2-methyl-5-(phosphooxymethyl)pyrimidine; 4-Amino-5-hydroxymethyl-2-methylpyrimidine diphosphate; Thiamine aldehyde; 1-Deoxy-D-xylulose 5-phosphate; Iminoglycine; Sulfur-carrier protein; [Enzyme]-cysteine; [Enzyme]-S-sulfanylcysteine; Adenylyl-[sulfur-carrier protein]; Thiocarboxy-[sulfur-carrier protein]; N-Formyl-4-amino-5-aminomethyl-2-methylpyrimidine; 2-[(2R,5Z)-2-Carboxy-4-methylthiazol-5(2H)-ylidene]ethyl phosphate; 2-(2-Carboxy-4-methylthiazol-5-yl)ethyl phosphate; 4-Amino-5-aminomethyl-2-methylpyrimidine; ADP-5-ethyl-4-methylthiazole-2-carboxylate

Related pathways:
* Glycolysis / Gluconeogenesis; Purine metabolism; Glycine, serine and threonine metabolism; Cysteine and methionine metabolism; Phenylalanine, tyrosine and tryptophan biosynthesis; Vitamin B6 metabolism
